MapMan bin: Cell wall organisation > sporopollenin > biosynthesis > fatty acyl-CoA reductase (MS2)
Species: Glycine max
Database: MapMan bin assignment (PLAZA 5.0)
Identifier: 21.8.1.4
Parent bin: Cell wall organisation > sporopollenin > biosynthesis

Genes assigned to this bin (1):
- LOC100776505 (fatty acyl-CoA reductase 2, chloroplastic)
